A KEGG organism pathway
Organism: Zalophus californianus (California sea lion) (Eukaryotes > Animals > Mammals > Carnivora)
Derived from the reference map by orthology, which does not show that the pathway is active here.

[Interactions and regulation (reference wiring, genes placed by orthology)]
* Key: -> activation, -| inhibition, => induced expression, =| repressed expression, --- binding, -+- dissociation, ..> indirect effect, -/- lost interaction, ... state change.
* TGFB1/TGFB2/TGFB3 -> TGFBR1/TGFBR2
* TGFBR1/TGFBR2 -> SMAD3
* ADP -> STK11
* STK11 -> PRKAA2 group (PRKAA2, PRKAA1, PRKAB1, PRKAB2, PRKAG2, PRKAG3, PRKAG1, 113912639 [PRKAG]); FOXO1 group (FOXO1, FOXO3, FOXO4, FOXO6) (phosphorylation)
* PRKAA2 group -> FOXO1 group (phosphorylation)
* AMP -> STK11
* SMAD4 -> SMAD3
* MAPK8/MAPK10/MAPK9 -> FOXO1 group (phosphorylation)
* STK4 -> FOXO1 group (phosphorylation)
* NLK -| FOXO1 group (phosphorylation)
* IGF1 -> IGF1R
* IGF1R -> IRS1 group (IRS1, IRS2, IRS4, 113932642 [IRS3])
* IRS1 group -> PIK3CB group (PIK3CB, PIK3CA, PIK3CD, PIK3R3, PIK3R2, PIK3R1)
* PIK3CB group -> Phosphatidylinositol-3,4,5-trisphosphate
* Phosphatidylinositol-3,4,5-trisphosphate -> PDPK1
* PDPK1 -> CHUK/IKBKB; AKT1/AKT3/AKT2; SGK1 group (SGK1, SGK2, 113924665 [SGK1], 113935294 [SGK3]) (phosphorylation)
* SGK1 group -| FOXO1 group (phosphorylation)
* AKT1/AKT3/AKT2 -> CHUK/IKBKB (phosphorylation)
* AKT1/AKT3/AKT2 -| FOXO1 group (phosphorylation)
* CHUK/IKBKB -| FOXO1 group (phosphorylation)
* CHUK/IKBKB -| PTEN
* PTEN -| Phosphatidylinositol-3,4,5-trisphosphate (dephosphorylation)
* INS -> INSR
* INSR -> IRS1 group
* SETD7 -| FOXO1 group (methylation)
* L-Glutamate -> GRM1
* GRM1 --- HOMER2/HOMER3/HOMER1; AGAP2
* HOMER2/HOMER3/HOMER1 -> PIK3CB group (indirect effect)
* AGAP2 -> PIK3CB group (indirect effect)
* IL6 -> STAT3 (indirect effect)
* STAT3 -> FOXO1 group
* IL10 -> STAT3 (indirect effect)
* 113921883 [CSNK1E] -> FOXO1 group (phosphorylation)
* MAPK12 group (MAPK12, MAPK11, MAPK14, MAPK13) -> FOXO1 group (phosphorylation)
* PRMT1 -> FOXO1 group (methylation)
* USP7 -| FOXO1 group
* FOXO1 group => CCNB1 group (CCNB1, CCNB2, CCNB3, 118356724 [CCNB1]); CCND1/CCND2; CCNG2; CDKN2B; CDKN1A; CDKN1B; RBL2; PLK1 group (PLK1, PLK2, PLK3, PLK4, 113918410 [PLK1]); GADD45A/GADD45B/GADD45G; FASLG; BCL2L11; TNFSF10; BCL6; BNIP3; ATG12; GABARAPL1 group (GABARAPL1, GABARAPL2, GABARAP, 113911708 [GABARAP], 113930898 [GABARAP], 113932696 [GABARAP], 113938234 [GABARAP]); CAT; SOD2; ATM; PCK2/PCK1; G6PC1/G6PC2/G6PC3; IL7R; KLF2; S1PR1/S1PR4; RAG1/RAG2; FBXO32/FBXO25; DEPP1
* EGF -> EGFR
* EGFR -> GRB2
* GRB2 -> SOS2/SOS1
* SOS2/SOS1 -> HRAS/KRAS/NRAS
* HRAS/KRAS/NRAS -> BRAF/RAF1/ARAF
* BRAF/RAF1/ARAF -> MAP2K1/MAP2K2 (phosphorylation)
* MAP2K1/MAP2K2 -> MAPK1/MAPK3 (phosphorylation)
* MAPK1/MAPK3 -| FOXO1 group (phosphorylation)

[Genes]
* G6PC1 (113908233): glucose-6-phosphatase [K01084; EC 3.1.3.9]
* HOMER2 (113908753): homer protein homolog 2 isoform X1 [K15010]
* PCK2 (113908929): phosphoenolpyruvate carboxykinase [GTP], mitochondrial isoform X1 [K01596; EC 4.1.1.32]
* S1PR1 (113908971): sphingosine 1-phosphate receptor 1 [K04288]
* SOS2 (113908972): son of sevenless homolog 2 isoform X1 [K03099]
* MAP2K1 (113908979): dual specificity mitogen-activated protein kinase kinase 1 isoform X1 [K04368; EC 2.7.12.2]
* SMAD3 (113909118): mothers against decapentaplegic homolog 3 isoform X1 [K23605]
* IGF1R (113909166): insulin-like growth factor 1 receptor [K05087; EC 2.7.10.1]
* GADD45A (113909653): growth arrest and DNA damage-inducible protein GADD45 alpha isoform X1 [K04402]
* AKT1 (113910017): RAC-alpha serine/threonine-protein kinase isoform X1 [K04456; EC 2.7.11.1]
* CCNB2 (113910151): G2/mitotic-specific cyclin-B2 isoform X1 [K21770]
* TGFB3 (113910186): transforming growth factor beta-3 proprotein isoform X1 [K13377]
* FOXG1 (113910376): forkhead box protein G1 [K09385]
* BRAF (113911009): serine/threonine-protein kinase B-raf isoform X1 [K04365; EC 2.7.11.1]
* EGFR (113911010): epidermal growth factor receptor isoform X1 [K04361; EC 2.7.10.1]
* PRKAG2 (113911510): 5'-AMP-activated protein kinase subunit gamma-2 isoform X1 [K07200]
* PIK3R3 (113911688): phosphatidylinositol 3-kinase regulatory subunit gamma isoform X1 [K02649]
* 113911708: gamma-aminobutyric acid receptor-associated protein-like 2 [K08341]
* IL6 (113911910): interleukin-6 [K05405]
* MAPK1 (113912320): mitogen-activated protein kinase 1 [K04371; EC 2.7.11.24]
* SMAD4 (113912422): mothers against decapentaplegic homolog 4 isoform X1 [K04501]
* 113912639: 5'-AMP-activated protein kinase, regulatory gamma subunit [K07200]
* PRKAB1 (113913271): 5'-AMP-activated protein kinase subunit beta-1 isoform X1 [K07199]
* ATM (113913870): serine-protein kinase ATM isoform X1 [K04728; EC 2.7.11.1]
* CCND1 (113914083): G1/S-specific cyclin-D1 [K04503]
* INS (113914580): insulin [K04526]
* HRAS (113914876): GTPase HRas isoform X1 [K02833]
* RAG1 (113915302): V(D)J recombination-activating protein 1 [K10628; EC 2.3.2.27]
* RAG2 (113915401): V(D)J recombination-activating protein 2 [K10988]
* CAT (113915434): catalase [K03781; EC 1.11.1.6]
* S1PR4 (113916239): sphingosine 1-phosphate receptor 4 [K04293]
* RAF1 (113916244): RAF proto-oncogene serine/threonine-protein kinase isoform X1 [K04366; EC 2.7.11.1]
* FBXO32 (113916321): F-box only protein 32 [K10305]
* GADD45B (113916383): growth arrest and DNA damage-inducible protein GADD45 beta [K04402]
* TGFBR2 (113916407): TGF-beta receptor type-2 [K04388; EC 2.7.11.30]
* INSR (113916517): insulin receptor isoform X1 [K04527; EC 2.7.10.1]
* STK11 (113916807): serine/threonine-protein kinase STK11 isoform X1 [K07298; EC 2.7.11.1]
* TNFSF10 (113916957): tumor necrosis factor ligand superfamily member 10 [K04721]
* MAP2K2 (113917006): dual specificity mitogen-activated protein kinase kinase 2 isoform X1 [K04369; EC 2.7.12.2]
* PIK3CB (113917022): phosphatidylinositol 4,5-bisphosphate 3-kinase catalytic subunit beta isoform isoform X1 [K00922; EC 2.7.1.153]
* KLF2 (113917134): Krueppel-like factor 2 [K17845]
* PIK3R2 (113917179): phosphatidylinositol 3-kinase regulatory subunit beta [K02649]
* 113918410: LOW QUALITY PROTEIN: serine/threonine-protein kinase PLK1-like [K06631; EC 2.7.11.21]
* BCL6 (113918412): B-cell lymphoma 6 protein isoform X1 [K15618]
* HOMER3 (113918438): homer protein homolog 3 [K15010]
* PTEN (113918785): phosphatidylinositol 3,4,5-trisphosphate 3-phosphatase and dual-specificity protein phosphatase PTEN [K01110; EC 3.1.3.16, 3.1.3.48, 3.1.3.67]
* PIK3CA (113918898): phosphatidylinositol 4,5-bisphosphate 3-kinase catalytic subunit alpha isoform [K00922; EC 2.7.1.153]
* FOXO1 (113919482): forkhead box protein O1 [K07201]
* IRS2 (113919723): insulin receptor substrate 2 [K07187]
* DEPP1 (113919903): protein DEPP1 [K27679]
* IRS1 (113920032): insulin receptor substrate 1 [K16172]
* PRKAG3 (113920067): 5'-AMP-activated protein kinase subunit gamma-3 [K07200]
* G6PC2 (113920140): glucose-6-phosphatase 2 [K01084; EC 3.1.3.9]
* CCND2 (113921399): G1/S-specific cyclin-D2 [K10151]
* EP300 (113921697): histone acetyltransferase p300 isoform X1 [K04498; EC 2.3.1.48]
* AGAP2 (113921782): arf-GAP with GTPase, ANK repeat and PH domain-containing protein 2 isoform X1 [K17848]
* KRAS (113921792): GTPase KRas isoform X1 [K07827]
* MDM2 (113921844): E3 ubiquitin-protein ligase Mdm2 isoform X1 [K06643; EC 2.3.2.27]
* 113921883: casein kinase I isoform X1 [K08960; EC 2.7.11.1]
* PRKAG1 (113921957): 5'-AMP-activated protein kinase subunit gamma-1 isoform X1 [K07200]
* MAPK12 (113921975): mitogen-activated protein kinase 12 isoform X1 [K04441; EC 2.7.11.24]
* GABARAPL1 (113922050): gamma-aminobutyric acid receptor-associated protein-like 1 isoform X1 [K08341]
* IGF1 (113922232): insulin-like growth factor I isoform X1 [K05459]
* MAPK8 (113922602): mitogen-activated protein kinase 8 isoform X1 [K04440; EC 2.7.11.24]
* CDKN1B (113922890): cyclin-dependent kinase inhibitor 1B [K06624]
* MAPK11 (113923113): mitogen-activated protein kinase 11 isoform X1 [K04441; EC 2.7.11.24]
* CHUK (113923411): inhibitor of nuclear factor kappa-B kinase subunit alpha isoform X1 [K04467; EC 2.7.11.10]
* SIRT1 (113923537): NAD-dependent protein deacetylase sirtuin-1 isoform X1 [K11411; EC 2.3.1.286]
* BNIP3 (113923722): BCL2/adenovirus E1B 19 kDa protein-interacting protein 3 [K15464]
* IKBKB (113924180): LOW QUALITY PROTEIN: inhibitor of nuclear factor kappa-B kinase subunit beta [K07209; EC 2.7.11.10]
* SETD7 (113924298): histone-lysine N-methyltransferase SETD7 isoform X1 [K11431; EC 2.1.1.364]
* FBXO25 (113924638): F-box only protein 25 isoform X1 [K10305]
* PLK4 (113924653): serine/threonine-protein kinase PLK4 [K08863; EC 2.7.11.21]
* 113924665: serine/threonine-protein kinase Sgk1-like [K13302; EC 2.7.11.1]
* PIK3CD (113924761): phosphatidylinositol 4,5-bisphosphate 3-kinase catalytic subunit delta isoform isoform X1 [K00922; EC 2.7.1.153]
* CCNG2 (113925670): cyclin-G2 isoform X1 [K10146]
* EGF (113925832): pro-epidermal growth factor isoform X1 [K04357]
* MAPK10 (113925863): mitogen-activated protein kinase 10 isoform X1 [K04440; EC 2.7.11.24]
* FOXO3 (113926366): forkhead box protein O3 [K09408]
* SOD2 (113926407): superoxide dismutase [Mn], mitochondrial [K04564; EC 1.15.1.1]
* MAPK14 (113926549): mitogen-activated protein kinase 14 isoform X1 [K04441; EC 2.7.11.24]
* SGK1 (113927108): serine/threonine-protein kinase Sgk1 isoform X1 [K13302; EC 2.7.11.1]
* CDKN1A (113927327): cyclin-dependent kinase inhibitor 1 [K06625]
* MAPK13 (113927499): mitogen-activated protein kinase 13 isoform X1 [K04441; EC 2.7.11.24]
* PLK3 (113927573): LOW QUALITY PROTEIN: serine/threonine-protein kinase PLK3 [K08862; EC 2.7.11.21]
* GRM1 (113928053): metabotropic glutamate receptor 1 isoform X1 [K04603]
* MAPK9 (113928769): mitogen-activated protein kinase 9 isoform X1 [K04440; EC 2.7.11.24]
* ATG12 (113928795): ubiquitin-like protein ATG12 isoform X1 [K08336]
* PRKAA2 (113928868): 5'-AMP-activated protein kinase catalytic subunit alpha-2 isoform X1 [K07198; EC 2.7.11.31]
* PIK3R1 (113928897): phosphatidylinositol 3-kinase regulatory subunit alpha isoform X1 [K02649]
* SKP2 (113928995): S-phase kinase-associated protein 2 isoform X1 [K03875]
* CCNB1 (113929111): G2/mitotic-specific cyclin-B1 isoform X1 [K05868]
* PRKAA1 (113929208): LOW QUALITY PROTEIN: 5'-AMP-activated protein kinase catalytic subunit alpha-1 [K07198; EC 2.7.11.31]
* IL7R (113929577): interleukin-7 receptor subunit alpha isoform X1 [K05072]
* HOMER1 (113929719): homer protein homolog 1 [K15010]
* PLK2 (113929767): serine/threonine-protein kinase PLK2 [K08861; EC 2.7.11.21]
* ARAF (113930205): serine/threonine-protein kinase A-Raf [K08845; EC 2.7.11.1]
* IRS4 (113930850): insulin receptor substrate 4 [K17446]
* 113930898: gamma-aminobutyric acid receptor-associated protein-like [K08341]
* CCNB3 (113931214): G2/mitotic-specific cyclin-B3 isoform X1 [K21771]
* FOXO4 (113931364): forkhead box protein O4 isoform X1 [K12358]
* FASLG (113931754): tumor necrosis factor ligand superfamily member 6 [K04389]
* NRAS (113931879): GTPase NRas [K07828]
* CREBBP (113931903): CREB-binding protein isoform X1 [K04498; EC 2.3.1.48]
* AKT3 (113932035): RAC-gamma serine/threonine-protein kinase isoform X1 [K04456; EC 2.7.11.1]
* USP7 (113932039): ubiquitin carboxyl-terminal hydrolase 7 isoform X1 [K11838; EC 3.4.19.12]
* TGFB2 (113932123): transforming growth factor beta-2 proprotein isoform X1 [K13376]
* 113932642: insulin receptor substrate 3 [K17445]
* 113932696: gamma-aminobutyric acid receptor-associated protein-like [K08341]
* MAPK3 (113933258): mitogen-activated protein kinase 3 [K04371; EC 2.7.11.24]
* IL10 (113933458): interleukin-10 [K05443]
* PLK1 (113933549): serine/threonine-protein kinase PLK1 [K06631; EC 2.7.11.21]
* PDPK1 (113933750): 3-phosphoinositide-dependent protein kinase 1 [K06276; EC 2.7.11.1]
* GADD45G (113934058): growth arrest and DNA damage-inducible protein GADD45 gamma [K04402]
* PRKAB2 (113934482): 5'-AMP-activated protein kinase subunit beta-2 isoform X1 [K07199]
* TGFBR1 (113934484): LOW QUALITY PROTEIN: TGF-beta receptor type-1 [K04674; EC 2.7.11.30]
* CDKN2B (113934560): cyclin-dependent kinase 4 inhibitor B isoform X1 [K04685]
* 113935294: serine/threonine-protein kinase Sgk3 isoform X1 [K13304; EC 2.7.11.1]
* GABARAPL2 (113935325): gamma-aminobutyric acid receptor-associated protein-like 2 [K08341]
* RBL2 (113935342): retinoblastoma-like protein 2 isoform X1 [K16332]
* AKT2 (113935537): RAC-beta serine/threonine-protein kinase isoform X1 [K04456; EC 2.7.11.1]
* TGFB1 (113936424): transforming growth factor beta-1 proprotein isoform X1 [K13375]
* PRMT1 (113936566): protein arginine N-methyltransferase 1 isoform X1 [K11434; EC 2.1.1.319]
* SOS1 (113937127): son of sevenless homolog 1 isoform X1 [K03099]
* BCL2L11 (113937311): bcl-2-like protein 11 isoform X1 [K16341]
* STK4 (113937320): serine/threonine-protein kinase 4 isoform X1 [K04411]
* FOXO6 (113938056): forkhead box protein O6 [K17847]
* 113938234: gamma-aminobutyric acid receptor-associated protein-like [K08341]
* SGK2 (113938556): serine/threonine-protein kinase Sgk2 isoform X1 [K13303; EC 2.7.11.1]
* PCK1 (113938559): phosphoenolpyruvate carboxykinase, cytosolic [GTP] [K01596; EC 4.1.1.32]
* GABARAP (113939367): gamma-aminobutyric acid receptor-associated protein [K08341]
* STAT3 (113939486): signal transducer and activator of transcription 3 isoform X1 [K04692]
* G6PC3 (113939539): glucose-6-phosphatase 3 isoform X1 [K01084; EC 3.1.3.9]
* GRB2 (113939579): growth factor receptor-bound protein 2 isoform X1 [K04364]
* SLC2A4 (113939593): solute carrier family 2, facilitated glucose transporter member 4 isoform X1 [K07191]
* NLK (113939743): LOW QUALITY PROTEIN: serine/threonine-protein kinase NLK [K04468; EC 2.7.11.24]
* 118356724: G2/mitotic-specific cyclin-B1 [K05868]

[Compounds on the reference map, across all species]
ADP; AMP; L-Glutamate; D-Glucose; Phosphatidylinositol-3,4,5-trisphosphate

This pathway is FoxO signaling pathway - Zalophus californianus (California sea lion).
KEGG pathway zca04068
Class: Environmental Information Processing > Signal transduction

The forkhead box O (FOXO) family of transcription factors regulates the expression of genes in cellular physiological events including apoptosis, cell-cycle control, glucose metabolism, oxidative stress resistance, and longevity. A central regulatory mechanism of FOXO proteins is phosphorylation by the serine-threonine kinase Akt/protein kinase B (Akt/PKB), downstream of phosphatidylinositol 3-kinase (PI3K), in response to insulin or several growth factors. Phosphorylation at three conserved residues results in the export of FOXO proteins from the nucleus to the cytoplasm, thereby decreasing expression of FOXO target genes. In contrast, the stress-activated c-Jun N-terminal kinase (JNK) and the energy sensing AMP-activated protein kinase (AMPK), upon oxidative and nutrient stress stimuli phosphorylate and activate FoxOs. Aside from PKB, JNK and AMPK, FOXOs are regulated by multiple players through several post-translational modifications, including phosphorylation, but also acetylation, methylation and ubiquitylation.

[Related pathways]
* Glycolysis / Gluconeogenesis; Citrate cycle (TCA cycle); Oxidative phosphorylation; MAPK signaling pathway; Cell cycle; Ubiquitin mediated proteolysis; Autophagy - animal; PI3K-Akt signaling pathway; Apoptosis; TGF-beta signaling pathway; JAK-STAT signaling pathway; Insulin signaling pathway
